Organism: Seriola lalandi dorsalis. Proteins placed by automatic annotation (unreviewed entries).

Sub-pathway: myo-inositol from D-glucose 6-phosphate
Step 1 of 2: inositol-3-phosphate synthase (EC 5.5.1.4). Genes: ENSSLDG00000001158.1 (A0A3B4WBB7)
  D-glucose 6-phosphate = 1D-myo-inositol 3-phosphate [RHEA:10716]
Step 2 of 2: inositol-phosphate phosphatase (EC 3.1.3.25). Genes: ENSSLDG00000017684.1 (A0A3B4Y461), ENSSLDG00000020397.1 (A0A3B4YE30)
  a myo-inositol phosphate + H2O = myo-inositol + phosphate [RHEA:24056]
Step 2 of 2: inositol-phosphate phosphatase (EC 3.1.3.25); D-galactose 1-phosphate phosphatase (EC 3.1.3.94). Genes: ENSSLDG00000017703.1 (A0A3B4XVU8)
  a myo-inositol phosphate + H2O = myo-inositol + phosphate [RHEA:24056]
  1D-myo-inositol 3-phosphate + H2O = myo-inositol + phosphate [RHEA:30739]
  1D-myo-inositol 1-phosphate + H2O = myo-inositol + phosphate [RHEA:27670]
  alpha-D-galactose 1-phosphate + H2O = D-galactose + phosphate [RHEA:29315]
  1D-myo-inositol 5-phosphate + H2O = myo-inositol + phosphate [RHEA:44156]
  glycerol 2-phosphate + H2O = glycerol + phosphate [RHEA:13105]
  1D-myo-inositol 4-phosphate + H2O = myo-inositol + phosphate [RHEA:30735]
  alpha-D-glucose 1-phosphate + H2O = D-glucose + phosphate [RHEA:19933]
  1D-myo-inositol 6-phosphate + H2O = myo-inositol + phosphate [RHEA:44160]
  1D-myo-inositol 2-phosphate + H2O = myo-inositol + phosphate [RHEA:44152]
  adenosine 2'-phosphate + H2O = adenosine + phosphate [RHEA:37343]
  scyllo-inositol 1-phosphate + H2O = scyllo-inositol + phosphate [RHEA:82131]
  D-glucose 6-phosphate + H2O = D-glucose + phosphate [RHEA:16689]
  beta-D-fructose 1-phosphate + H2O = D-fructose + phosphate [RHEA:35603]
Step 2 of 2: inositol-phosphate phosphatase (EC 3.1.3.25); D-galactose 1-phosphate phosphatase (EC 3.1.3.94). Genes: ENSSLDG00000020369.1 (A0A3B4YDJ9)
  a myo-inositol phosphate + H2O = myo-inositol + phosphate [RHEA:24056]
  1D-myo-inositol 3-phosphate + H2O = myo-inositol + phosphate [RHEA:30739]
  alpha-D-galactose 1-phosphate + H2O = D-galactose + phosphate [RHEA:29315]
  glycerol 2-phosphate + H2O = glycerol + phosphate [RHEA:13105]
  1D-myo-inositol 2-phosphate + H2O = myo-inositol + phosphate [RHEA:44152]
  1D-myo-inositol 5-phosphate + H2O = myo-inositol + phosphate [RHEA:44156]
  1D-myo-inositol 6-phosphate + H2O = myo-inositol + phosphate [RHEA:44160]
  1D-myo-inositol 4-phosphate + H2O = myo-inositol + phosphate [RHEA:30735]
  1D-myo-inositol 1-phosphate + H2O = myo-inositol + phosphate [RHEA:27670]
  alpha-D-glucose 1-phosphate + H2O = D-glucose + phosphate [RHEA:19933]
  adenosine 2'-phosphate + H2O = adenosine + phosphate [RHEA:37343]
  D-glucose 6-phosphate + H2O = D-glucose + phosphate [RHEA:16689]
  scyllo-inositol 1-phosphate + H2O = scyllo-inositol + phosphate [RHEA:82131]
  beta-D-fructose 1-phosphate + H2O = D-fructose + phosphate [RHEA:35603]

Pathway: myo-inositol biosynthesis (polyol metabolism) in Seriola lalandi dorsalis.
